One subsystem of EMBL GEMs Clostridium neonatale LCDC no 99 A 005, a genome-scale metabolic model of Clostridium neonatale LCDC no 99 A 005: 3 reactions and 2 genes.
The model file names no subsystems; reactions are grouped by the subsystem or pathway that their identifiers have in BiGG, VMH, KEGG or MetaCyc, so a group may be only a fragment of its pathway.

- Acetyl-CoA + H2O + 2,3,4,5-Tetrahydrodipicolinate -> CoA + N-Acetyl-L-2-amino-6-oxopimelate in the cytosol. L-2,3,4,5-tetrahydrodipicolinate N2-acetyltransferase (EC 2.3.1.89), encoded by CNEONATNEC86_RS19720 [WP_058296846_1].
- L-Glutamate + N-Acetyl-L-2-amino-6-oxopimelate <-> 2-Oxoglutarate + N6-Acetyl-LL-2,6-diaminoheptanedioate in the cytosol. E N-acetyl-L,L-diaminopimelate aminotransferase (EC 2.6.1.-), encoded by WP_058294906.1.
- H2O + N6-Acetyl-LL-2,6-diaminoheptanedioate <-> LL-2,6-Diaminoheptanedioate + Acetate in the cytosol. N-acetyl-L,L-diaminopimelate deacetylase (EC 3.5.1.47), no gene assigned.

Genes: WP_058294906.1, CNEONATNEC86_RS19720

Subsystem: Lysine biosynthesis